Organism: Smittium mucronatum. Proteins placed by automatic annotation (unreviewed entries).

Sub-pathway: protein N(6)-(lipoyl)lysine from octanoyl-[acyl-carrier-protein]
Step 2 of 2: lipoyl synthase (EC 2.8.1.8). Genes: AYI68_g5411 (A0A1R0GUB3)
  [[Fe-S] cluster scaffold protein carrying a second [4Fe-4S](2+) cluster] + N(6)-octanoyl-L-lysyl-[protein] + 2 oxidized [2Fe-2S]-[ferredoxin] + 2 S-adenosyl-L-methionine + 4 H(+) = [[Fe-S] cluster scaffold protein] + N(6)-[(R)-dihydrolipoyl]-L-lysyl-[protein] + 4 Fe(3+) + 2 hydrogen sulfide + 2 5'-deoxyadenosine + 2 L-methionine + 2 reduced [2Fe-2S]-[ferredoxin] [RHEA:16585]

Not placed at a step:
Other members. Genes: AYI68_g7725 (A0A1R0GMX2)

Pathway: protein lipoylation via endogenous pathway (protein modification) in Smittium mucronatum.
